Organism: Physcomitrium patens
Source: MapMan bin assignment (MapMan store resource 542)

Genes assigned to this bin (7):
pp3c18_18060v3.1 pp3c19_3220v3.1 pp3c20_8180v3.1 pp3c21_6940v3.1 pp3c22_7510v3.1 pp3c23_15650v3.1 pp3c8_19420v3.1

MapMan bin: Phytohormone action > brassinosteroid > perception and signal transduction > receptor complex > signalling protein kinase (BSK)
Identifier: 11.3.2.1.4
Parent bin: Phytohormone action > brassinosteroid > perception and signal transduction > receptor complex
